A KEGG organism pathway
Organism: Emys orbicularis (European pond turtle) (Eukaryotes > Animals > Reptiles > Testudines)
Derived from the reference map by orthology, which does not show that the pathway is active here.
Only part of this genome's gene assignments is listed here.

[Reactions]
  (R)-4'-Phosphopantothenoyl-L-cysteine => Pantetheine 4'-phosphate. (R)-4'-Phosphopantothenoyl-L-cysteine <=> Pantetheine 4'-phosphate + CO2 (R03269, EC 4.1.1.36). Catalysed by phosphopantothenoylcysteine decarboxylase: PPCDC (135884581).
  Pantothenate => D-4'-Phosphopantothenate. ATP + Pantothenate <=> ADP + D-4'-Phosphopantothenate (R03018, EC 2.7.1.33). Catalysed by type II pantothenate kinase: PANK2 (135878997), PANK3 (135882237).
  3-Aminopropanal => beta-Alanine. 3-Aminopropanal + NAD+ + H2O <=> beta-Alanine + NADH + H+ (R00904, EC 1.2.1.3). Catalysed by aldehyde dehydrogenase (NAD+): ALDH2 (135890615).
  Pantetheine 4'-phosphate <=> Dephospho-CoA. Dephospho-CoA + H2O <=> Pantetheine 4'-phosphate + AMP (R03036, EC 3.6.1.9). Catalysed by ectonucleotide pyrophosphatase/phosphodiesterase family member 1/3: ENPP1 (135875488), ENPP3 (135876754).
  5,6-Dihydrouracil <=> Uracil. 5,6-Dihydrouracil + NADP+ <=> Uracil + NADPH + H+ (R00978, EC 1.3.1.2). Catalysed by dihydropyrimidine dehydrogenase (NADP+): DPYD (135882458).
  3-Ureidopropionate => beta-Alanine. 3-Ureidopropionate + H2O <=> beta-Alanine + CO2 + Ammonia (R00905, EC 3.5.1.6). Catalysed by beta-ureidopropionase: UPB1 (135890452).
  Pantetheine => Pantetheine 4'-phosphate. ATP + Pantetheine <=> ADP + Pantetheine 4'-phosphate (R02971, EC 2.7.1.33). Catalysed by type II pantothenate kinase: PANK2, PANK3.
  N-((R)-Pantothenoyl)-L-cysteine => (R)-4'-Phosphopantothenoyl-L-cysteine. ATP + N-((R)-Pantothenoyl)-L-cysteine <=> ADP + (R)-4'-Phosphopantothenoyl-L-cysteine (R04391, EC 2.7.1.33). Catalysed by type II pantothenate kinase: PANK2, PANK3.

This pathway is Pantothenate and CoA biosynthesis - Emys orbicularis (European pond turtle).
KEGG pathway eob00770
Class: Metabolism > Metabolism of cofactors and vitamins
